Pathway: Carotenoid biosynthesis - Clavibacter nebraskensis
KEGG pathway cmc00906
Organism: Clavibacter nebraskensis (Prokaryotes > Bacteria > Actinomycetota > Clavibacter)
Genes are placed on KEGG's reference pathway by orthology. The organism may not use every step.
Class: Metabolism > Metabolism of terpenoids and polyketides

## Reactions
Zeaxanthin => Zeaxanthin diglucoside. Zeaxanthin + 2 UDP-glucose <=> Zeaxanthin diglucoside + 2 UDP (R07574, EC 2.4.1.276). Catalysed by zeaxanthin glucosyltransferase: CMN_00449.
